A KEGG organism pathway
Organism: Draconibacterium orientale (Prokaryotes > Bacteria > Bacteroidota > Draconibacterium)
The steps and any description are KEGG's general ones. This genome's genes are matched to them by orthology.

## Reactions
- Penicillin => 6-Aminopenicillanate. Penicillin + H2O <=> Carboxylate + 6-Aminopenicillanate (R02170, EC 3.5.1.11). Catalysed by penicillin G amidase: FH5T_05950.

Name of this pathway: Penicillin and cephalosporin biosynthesis - Draconibacterium orientale
KEGG pathway dori00311
Class: Metabolism > Biosynthesis of other secondary metabolites

Penicillins (Penams) and cephalosporins (cephems) are beta-lactam antibiotics containing 6-aminopenicillanate (6-APA) and 7-aminocephalosporanate (7-ACA) nuclei, respectively. 6-APA and 7-ACA are key intermediates for a variety of semisynthetic penicillin and cephalosporin derivatives. Penicillins are produced only by fungi, while cephalosporins (including cephamycins) are produced by fungi and bacteria. Both antibiotics are synthesized from L-2-aminoadipate, L-cysteine and L-valine through a common pathway. It starts with the condensation of these three amino acids by the non-ribosomal peptide synthetase to form the tripeptide delta-(L-2-aminoadipyl)-L-cysteinyl-D-valine (ACV). The linear ACV tripeptide is then converted to bicyclic isopenicillin N by isopenicillin N synthase, in which the beta-lactam ring is formed. Isopenicillin N is the branch point of penicillin and cephalosporin pathways.
